# Protein biosynthesis > aminoacyl-tRNA synthetase activities > aspartate-tRNA ligase

Organism: Chlamydomonas reinhardtii
Source: MapMan bin assignment (PLAZA 5.0)

Genes assigned to this bin (2):
- CHLRE_09g390986v5 (uncharacterized protein)
- CHLRE_06g279150v5 (uncharacterized protein)

Identifier: 17.2.4
Parent bin: Protein biosynthesis > aminoacyl-tRNA synthetase activities
